7-cyano-7-deazaguanine biosynthesis in Polaribacter porphyrae

Class: Purine metabolism. Proteins placed by automatic annotation (unreviewed entries).

Member: 6-carboxytetrahydropterin synthase (EC 4.1.2.50). Genes: BTO18_06290 (A0A2S7WMH5), BTO18_12480 (A0A2S7WQN8)
  7,8-dihydroneopterin 3'-triphosphate + H2O = 6-carboxy-5,6,7,8-tetrahydropterin + triphosphate + acetaldehyde + 2 H(+) [RHEA:27966]
Member: 7-carboxy-7-deazaguanine synthase (EC 4.3.99.3). Genes: queE (BTO18_06070, A0A2S7WTK1)
  6-carboxy-5,6,7,8-tetrahydropterin + H(+) = 7-carboxy-7-carbaguanine + NH4(+) [RHEA:27974]
